Organism: Gillisia mitskevichiae. Proteins placed by automatic annotation (unreviewed entries).

Member: glycine hydroxymethyltransferase (EC 2.1.2.1). Genes: glyA (BC962_1828, A0A495PUY5)
  (6R)-5,10-methylene-5,6,7,8-tetrahydrofolate + glycine + H2O = (6S)-5,6,7,8-tetrahydrofolate + L-serine [RHEA:15481]
Member: methylenetetrahydrofolate reductase (NADH) (EC 1.5.1.54); methylenetetrahydrofolate reductase [NAD(P)H] (EC 1.5.1.20). Genes: BC962_1108 (A0A495Q0A6)
  (6S)-5-methyl-5,6,7,8-tetrahydrofolate + NAD(+) = (6R)-5,10-methylene-5,6,7,8-tetrahydrofolate + NADH + H(+) [RHEA:19821]
Member: methenyltetrahydrofolate cyclohydrolase (EC 3.5.4.9); methylenetetrahydrofolate dehydrogenase (NADP(+)) (EC 1.5.1.5). Genes: folD (BC962_2669, A0A495P460)
  (6R)-5,10-methenyltetrahydrofolate + H2O = (6R)-10-formyltetrahydrofolate + H(+) [RHEA:23700]
  (6R)-5,10-methylene-5,6,7,8-tetrahydrofolate + NADP(+) = (6R)-5,10-methenyltetrahydrofolate + NADPH [RHEA:22812]

Pathway: tetrahydrofolate interconversion (one-carbon metabolism) in Gillisia mitskevichiae.
